Organism: Bacteroides eggerthii 1_2_48FAA
Category: Metabolite Pathway / Metabolic
Propagated by homology from SMP0121353

Summary:
Fatty acid oxidation is also known as beta-oxidation. Fatty acids are an important energy source because they are anhydrous and can be reduced. Fatty acids are good sources of energy as they yield more energy than carbohydrates. The fatty acid oxidation pathway degrades fatty acids into acetyl-CoA under anaerobic and aerobic conditions. Enzymes of this pathway can process short and long chain fatty acids. The first step in the pathway is the conversion of acyl-CoA to enoyl-CoA. The pathway continues in a cycle, each turn removing two carbon atoms from the input acyl-CoA to produce acetyl-CoA. Each turn also produces NADH.

Proteins:
3-oxoacyl-[acyl-carrier-protein] synthase 2

Genes in the diagram:
menB, HMPREF1016_02701, HMPREF1016_00845, HMPREF1016_00454

Compounds and other labels in the diagram:
(2E)-Octadecenoyl-CoA; 3-hydroxyoctadecanoyl-CoA; 3-Oxooctadecanoyl-CoA; Acetyl-CoA; Adenosine monophosphate; Adenosine triphosphate; an oxidized electron-transfer flavoprotein ; Coenzyme A; Fatty acid; Hydrogen Ion; NAD; NADH; Reduced electron-transfer flavoprotein; Stearic acid; Stearoyl-CoA; Water

Reactions among these elements:
1. Stearoyl-CoA + Hydrogen Ion + an oxidized electron-transfer flavoprotein  => Reduced electron-transfer flavoprotein + (2E)-Octadecenoyl-CoA

Pathway: Fatty Acid Oxidation (Steareate) (SMP0376278)